Organism: Marchantia polymorpha
Source: PlantRegMap
Method: promoter scan with the factor's binding motif, no further support

Genes with the motif in their promoter (225):
Mapoly0001s0009 Mapoly0001s0073 Mapoly0001s0095 Mapoly0001s0284 Mapoly0001s0370 Mapoly0001s0452 Mapoly0002s0003 Mapoly0002s0334 Mapoly0003s0096 Mapoly0003s0126 Mapoly0004s0037 Mapoly0004s0054 Mapoly0004s0086 Mapoly0004s0169 Mapoly0004s0191 Mapoly0005s0042 Mapoly0005s0156 Mapoly0005s0194 Mapoly0005s0247 Mapoly0005s0266 Mapoly0006s0250 Mapoly0006s0302 Mapoly0007s0146 Mapoly0008s0005 Mapoly0008s0014
Mapoly0008s0096 Mapoly0008s0110 Mapoly0008s0145 Mapoly0008s0146 Mapoly0008s0162 Mapoly0008s0198 Mapoly0008s0203 Mapoly0009s0046 Mapoly0009s0109 Mapoly0009s0183 Mapoly0010s0001 Mapoly0010s0005 Mapoly0010s0015 Mapoly0010s0094 Mapoly0010s0167 Mapoly0010s0174 Mapoly0011s0026 Mapoly0011s0123 Mapoly0011s0163 Mapoly0011s0177 Mapoly0012s0015 Mapoly0012s0116 Mapoly0012s0186 Mapoly0013s0096 Mapoly0014s0028
Mapoly0014s0038 Mapoly0014s0052 Mapoly0014s0125 Mapoly0015s0047 Mapoly0015s0057 Mapoly0015s0143 Mapoly0016s0102 Mapoly0017s0006 Mapoly0018s0031 Mapoly0019s0003 Mapoly0019s0039 Mapoly0019s0122 Mapoly0019s0180 Mapoly0020s0014 Mapoly0020s0133 Mapoly0021s0154 Mapoly0022s0033 Mapoly0023s0024 Mapoly0023s0183 Mapoly0025s0009 Mapoly0025s0065 Mapoly0025s0077 Mapoly0025s0141 Mapoly0026s0019 Mapoly0026s0032
Mapoly0026s0113 Mapoly0026s0144 Mapoly0027s0081 Mapoly0027s0084 Mapoly0028s0079 Mapoly0029s0014 Mapoly0029s0149 Mapoly0030s0071 Mapoly0030s0072 Mapoly0030s0106 Mapoly0030s0140 Mapoly0032s0065 Mapoly0032s0066 Mapoly0032s0133 Mapoly0033s0050 Mapoly0034s0014 Mapoly0035s0130 Mapoly0036s0040 Mapoly0037s0034 Mapoly0037s0054 Mapoly0038s0038 Mapoly0038s0077 Mapoly0039s0096 Mapoly0040s0085 Mapoly0040s0115
Mapoly0041s0062 Mapoly0041s0102 Mapoly0042s0050 Mapoly0042s0093 Mapoly0043s0046 Mapoly0045s0083 Mapoly0045s0104 Mapoly0045s0157 Mapoly0046s0001 Mapoly0046s0013 Mapoly0046s0114 Mapoly0047s0136 Mapoly0049s0019 Mapoly0050s0023 Mapoly0051s0034 Mapoly0051s0112 Mapoly0052s0020 Mapoly0053s0023 Mapoly0053s0083 Mapoly0054s0054 Mapoly0054s0141 Mapoly0055s0005 Mapoly0055s0006 Mapoly0055s0061 Mapoly0056s0112
Mapoly0058s0064 Mapoly0059s0008 Mapoly0060s0063 Mapoly0060s0064 Mapoly0061s0036 Mapoly0061s0129 Mapoly0062s0023 Mapoly0062s0101 Mapoly0063s0060 Mapoly0067s0082 Mapoly0068s0020 Mapoly0068s0021 Mapoly0068s0097 Mapoly0069s0020 Mapoly0070s0037 Mapoly0070s0090 Mapoly0071s0055 Mapoly0071s0111 Mapoly0072s0081 Mapoly0072s0097 Mapoly0072s0106 Mapoly0073s0003 Mapoly0073s0073 Mapoly0074s0059 Mapoly0074s0060
Mapoly0077s0045 Mapoly0079s0004 Mapoly0079s0006 Mapoly0080s0017 Mapoly0081s0082 Mapoly0082s0004 Mapoly0083s0027 Mapoly0084s0044 Mapoly0087s0085 Mapoly0088s0004 Mapoly0088s0070 Mapoly0095s0011 Mapoly0095s0014 Mapoly0095s0017 Mapoly0095s0018 Mapoly0095s0033 Mapoly0095s0062 Mapoly0097s0022 Mapoly0100s0001 Mapoly0103s0025 Mapoly0104s0044 Mapoly0105s0032 Mapoly0105s0051 Mapoly0106s0003 Mapoly0106s0057
Mapoly0110s0038 Mapoly0111s0024 Mapoly0116s0002 Mapoly0116s0042 Mapoly0117s0021 Mapoly0119s0021 Mapoly0119s0041 Mapoly0119s0042 Mapoly0121s0050 Mapoly0123s0024 Mapoly0123s0037 Mapoly0124s0048 Mapoly0128s0032 Mapoly0131s0005 Mapoly0132s0018 Mapoly0132s0056 Mapoly0135s0017 Mapoly0135s0025 Mapoly0136s0019 Mapoly0139s0008 Mapoly0142s0011 Mapoly0147s0006 Mapoly0154s0009 Mapoly0154s0045 Mapoly0157s0020
Mapoly0163s0009 Mapoly0164s0013 Mapoly0167s0002 Mapoly0174s0017 Mapoly0175s0005 Mapoly0175s0008 Mapoly0176s0006 Mapoly0177s0022 Mapoly0180s0020 Mapoly0184s0005 Mapoly0187s0014 Mapoly0195s0005 Mapoly0197s0003 Mapoly0199s0001 Mapoly0202s0001 Mapoly0206s0012 Mapoly0226s0002 Mapoly0252s0007 Mapoly0260s0002 Mapoly0359s0001 Mapoly0607s0001 Mapoly1547s0001 MapolyY_A0001 MapolyY_A0007 MapolyY_A0040

Regulon: Mapoly0026s0070 targets
Family: MYB
